Mitophagy - animal - Daphnia pulicaria
KEGG pathway dpz04137
Organism: Daphnia pulicaria (Eukaryotes > Animals > other Arthropods > Crustaceans)
The steps and any description are KEGG's general ones. This genome's genes are matched to them by orthology.
Class: Cellular Processes > Transport and catabolism

Mitochondria act as the energy powerhouse of the cell, and are essential for eukaryotic cells to grow and function normally. However, deleterious byproducts of oxidative phosphorylation process called reactive oxidative species (ROS) lead to mitochondrial dysfunction. If the damage is too excessive to be repaired, such mitochondria are selectively recognized and targeted for degradation by a specific mode of autophagy, termed mitophagy. The loss of the mitochondrial membrane potential can induce mitophagy, involving the kinase PINK1 and the E3 ligase Parkin. PINK1 serves as the sensor for the mitochondrial depolarization and recruits Parkin, followed by ubiquitin-dependent recruitment of mitophagy receptors. There are also several PINK1/Parkin-independent mitophagy pathways, in which a group of LIR-containing receptors are required in response to different stimuli. Mitophagy contributes to the maintenance of a healthy mitochondrial network and the prevention of programmed cell death.

Interactions and regulation (reference wiring, genes placed by orthology)
* 124329492 [AMFR] activates the complex of RpL40/124342629 [UBB_C] + Miro/Tom70/124344393 [FKBP8] by ubiquitination.
* 124312874 [SMURF]/124341676 [SMURF] activates the complex of RpL40/124342629 [UBB_C] + Miro/Tom70/124344393 [FKBP8] by ubiquitination.
* 124349892 [MARCH5] activates the complex of RpL40/124342629 [UBB_C] + Miro/Tom70/124344393 [FKBP8] by ubiquitination.
* 124349392 [AMBRA1] activates HUWE1.
* HUWE1 activates the complex of RpL40/124342629 [UBB_C] + Miro/Tom70/124344393 [FKBP8] by ubiquitination.
* The complex of 124352534 [TOM40] + Tom70 + 124327257 [TOM20] activates 124343299 [SIAH1], ari-1 and Atg6.
* The complex of 124352534 [TOM40] + Tom70 + 124327257 [TOM20] activates park by phosphorylation.
* ari-1 activates the complex of RpL40/124342629 [UBB_C] + Miro/Tom70/124344393 [FKBP8] by ubiquitination.
* 124343299 [SIAH1] activates the complex of RpL40/124342629 [UBB_C] + Miro/Tom70/124344393 [FKBP8] by ubiquitination.
* park activates the complex of RpL40/124342629 [UBB_C] + Miro/Tom70/124344393 [FKBP8] by ubiquitination.
* 124328538 [MUL1] activates the complex of RpL40/124342629 [UBB_C] + Miro/Tom70/124344393 [FKBP8] by ubiquitination.
* 124342336 [TBK1] activates 124327508 [SQSTM1] by phosphorylation.
* 124327508 [SQSTM1] binds Atg8a/124339977 [MAP1LC]/124340239 [MAP1LC].
* 124335764 [USP15] inhibits Miro/Tom70/124344393 [FKBP8].
* Miro/Tom70/124344393 [FKBP8] binds 124327508 [SQSTM1].
* 124337067 [USP30] inhibits Miro/Tom70/124344393 [FKBP8].
* CkIIalpha/124350971 [CSNK2B]/124350974 [CSNK2B] inhibits 124349307 [FUNDC1] by phosphorylation.
* 124349307 [FUNDC1] binds Atg8a/124339977 [MAP1LC]/124340239 [MAP1LC].
* 124328597 [SRC] inhibits 124349307 [FUNDC1] by phosphorylation.
* 124348661 [PGAM5] inhibits 124349307 [FUNDC1] by dephosphorylation.
* BNIP3 binds Atg8a/124339977 [MAP1LC]/124340239 [MAP1LC].
* Ras85D/Ras64B indirectly activates 124316356 [HIF1A]/124340862 [HIF1A].
* 124316356 [HIF1A]/124340862 [HIF1A] induces expression of BNIP3.
* 124349759 [JNK]/124349803 [JNK] activates Jra by phosphorylation.
* 124344393 [FKBP8] binds Atg8a/124339977 [MAP1LC]/124340239 [MAP1LC].
* 124328538 [MUL1] binds Atg8a/124339977 [MAP1LC]/124340239 [MAP1LC].
* 124320361 [SAM50] binds Atg8a/124339977 [MAP1LC]/124340239 [MAP1LC].
* Phb2 binds Atg8a/124339977 [MAP1LC]/124340239 [MAP1LC].
* 124336401 [MTX]/124312155 [MTX] binds Atg8a/124339977 [MAP1LC]/124340239 [MAP1LC].
* Rabex-5 activates Rab5/124352609 [RAB5B].
* The complex of Mon1 + Ccz1 activates Rab7.
* Fis1 activates 124326091 [TBC1D15].
* 124326091 [TBC1D15] activates Rab7.

Genes
* 124349392: uncharacterized protein LOC124349392 [K17985]
* 124352534: mitochondrial import receptor subunit TOM40 homolog 1-like [K11518]
* 124327257: mitochondrial import receptor subunit TOM20 homolog [K17770]
* Tom70 (124321087): mitochondrial import receptor subunit TOM70-like [K17768]
* park (124337026): E3 ubiquitin-protein ligase parkin-like [K04556; EC 2.3.2.31]
* 124349892: E3 ubiquitin-protein ligase MARCHF5-like [K10660; EC 2.3.2.27]
* 124312874: E3 ubiquitin-protein ligase SMURF1-like [K04678; EC 2.3.2.26]
* 124341676: E3 ubiquitin-protein ligase SMURF1-like [K04678; EC 2.3.2.26]
* 124329492: E3 ubiquitin-protein ligase AMFR-like [K10636; EC 2.3.2.36]
* 124328538: mitochondrial E3 ubiquitin protein ligase 1-like [K15688; EC 2.3.2.27]
* HUWE1 (124335804): E3 ubiquitin-protein ligase HUWE1-like isoform X1 [K10592; EC 2.3.2.26]
* 124343299: E3 ubiquitin-protein ligase Siah1-like [K04506; EC 2.3.2.27]
* ari-1 (124341036): E3 ubiquitin-protein ligase arih1l-like [K11968; EC 2.3.2.31]
* Miro (124344134): mitochondrial Rho GTPase-like [K07870; EC 3.6.5.-]
* RpL40 (124341416): ubiquitin-60S ribosomal protein L40 [K02927]
* 124342629: polyubiquitin-C isoform X1 [K08770]
* 124327508: sequestosome-1-like [K14381]
* 124342336: serine/threonine-protein kinase TBK1-like [K05410; EC 2.7.11.10]
* Atg8a (124343367): gamma-aminobutyric acid receptor-associated protein [K08341]
* 124339977: microtubule-associated proteins 1A/1B light chain 3A-like [K10435]
* 124340239: microtubule-associated proteins 1A/1B light chain 3A-like [K10435]
* Atg6 (124312620): beclin-1-like protein [K08334]
* 124335764: ubiquitin carboxyl-terminal hydrolase 15-like isoform X1 [K21343; EC 3.4.19.12]
* 124337067: ubiquitin carboxyl-terminal hydrolase 30-like [K11851; EC 3.4.19.12]
* 124348661: serine/threonine-protein phosphatase PGAM5, mitochondrial-like isoform X1 [K15637; EC 3.1.3.16]
* CkIIalpha (124316380): casein kinase II subunit alpha isoform X1 [K03097; EC 2.7.11.1]
* 124350971: casein kinase II subunit beta [K03115]
* 124350974: casein kinase II subunit beta [K03115]
* 124328597: uncharacterized protein LOC124328597 [K05704; EC 2.7.10.2]
* 124349307: FUN14 domain-containing protein 1A-like isoform X1 [K17986]
* BNIP3 (124349082): BCL2/adenovirus E1B 19 kDa protein-interacting protein 3-like isoform X1 [K15464]
* 124344393: peptidyl-prolyl cis-trans isomerase FKBP8-like isoform X1 [K09574; EC 5.2.1.8]
* 124320361: sorting and assembly machinery component 50 homolog [K07277]
* Phb2 (124311314): prohibitin-2-like [K17081]
* 124336401: metaxin-2-like [K17776]
* 124312155: metaxin-1-like [K17776]
* eIF2alpha (124350999): eukaryotic translation initiation factor 2 subunit 1-like [K03237]
* 124349759: stress-activated protein kinase JNK-like [K04440; EC 2.7.11.24]
* 124349803: stress-activated protein kinase JNK-like [K04440; EC 2.7.11.24]
* Jra (124337910): transcription factor AP-1-like [K04448]
* Ras85D (124321132): GTPase HRas [K07827]
* Ras64B (124335959): ras-like protein 2 [K07830]
* 124316356: hypoxia-inducible factor 1-alpha-like [K08268]
* 124340862: hypoxia-inducible factor 1-alpha-like isoform X1 [K08268]
* 124345413: forkhead box protein O-like isoform X1 [K09408]
* Rabex-5 (124316195): rab5 GDP/GTP exchange factor-like [K20131]
* 124352609: ras-related protein RHN1-like isoform X1 [K07888]
* Rab5 (124337151): ras-related protein Rab-5C-like [K07888, K07889]
* Mon1 (124316224): protein SAND-like isoform X1 [K20195]
* Ccz1 (124343250): vacuolar fusion protein CCZ1 homolog [K27045]
* Rab7 (124343069): ras-related protein Rab-7a [K07897; EC 3.6.5.2]
* 124326091: TBC1 domain family member 15-like [K20168]
* Fis1 (124316701): mitochondrial fission 1 protein-like [K17969]
* Atg9 (124329041): autophagy-related protein 9A-like [K17907]
* Opa1 (124348860): dynamin-like 120 kDa protein, mitochondrial isoform X1 [K17079; EC 3.6.5.5]
* TER94 (124314656): transitional endoplasmic reticulum ATPase [K13525]
